A KEGG organism pathway
Organism: Pseudomonas cavernae (Prokaryotes > Bacteria > other Gammaproteobacteria > Pseudomonas)
Projected from a reference pathway through KEGG orthologs, so not all of it need apply to this organism.
Only part of this genome's gene assignments is listed here.

## Reactions
* UDP-N-acetyl-alpha-D-glucosamine => UDP-N-acetyl-3-(1-carboxyvinyl)-D-glucosamine. Phosphoenolpyruvate + UDP-N-acetyl-alpha-D-glucosamine <=> UDP-N-acetyl-3-(1-carboxyvinyl)-D-glucosamine + Orthophosphate (R00660, EC 2.5.1.7). Catalysed by UDP-N-acetylglucosamine 1-carboxyvinyltransferase: murA (D3880_18490).
* UDP-N-acetyl-3-(1-carboxyvinyl)-D-glucosamine => UDP-N-acetylmuramate. UDP-N-acetylmuramate + NAD+ <=> UDP-N-acetyl-3-(1-carboxyvinyl)-D-glucosamine + NADH + H+ (R03191, EC 1.3.1.98). Catalysed by UDP-N-acetylmuramate dehydrogenase: D3880_14085.
* UDP-N-acetylmuramate => UDP-N-acetylmuramoyl-L-alanine. ATP + UDP-N-acetylmuramate + L-Alanine <=> ADP + Orthophosphate + UDP-N-acetylmuramoyl-L-alanine (R03193, EC 6.3.2.8). Catalysed by UDP-N-acetylmuramate--alanine ligase: D3880_18295.
* UDP-N-acetylmuramoyl-L-alanine => UDP-N-acetylmuramoyl-L-alanyl-D-glutamate. ATP + UDP-N-acetylmuramoyl-L-alanine + D-Glutamate <=> ADP + Orthophosphate + UDP-N-acetylmuramoyl-L-alanyl-D-glutamate (R02783, EC 6.3.2.9). Catalysed by UDP-N-acetylmuramoylalanine--D-glutamate ligase: D3880_18310.
* UDP-N-acetylmuramoyl-L-alanyl-gamma-D-glutamyl-L-lysine + D-Alanyl-D-alanine => UDPMurNAc(oyl-L-Ala-D-gamma-Glu-L-Lys-D-Ala-D-Ala). ATP + UDP-N-acetylmuramoyl-L-alanyl-gamma-D-glutamyl-L-lysine + D-Alanyl-D-alanine <=> ADP + Orthophosphate + UDPMurNAc(oyl-L-Ala-D-gamma-Glu-L-Lys-D-Ala-D-Ala) (R04573, EC 6.3.2.10). Catalysed by UDP-N-acetylmuramoyl-tripeptide--D-alanyl-D-alanine ligase: D3880_18320.
* UDPMurNAc(oyl-L-Ala-D-gamma-Glu-L-Lys-D-Ala-D-Ala) + di-trans,poly-cis-Undecaprenyl phosphate => MurAc(oyl-L-Ala-D-gamma-Glu-L-Lys-D-Ala-D-Ala)-diphospho-undecaprenol. UDPMurNAc(oyl-L-Ala-D-gamma-Glu-L-Lys-D-Ala-D-Ala) + di-trans,poly-cis-Undecaprenyl phosphate <=> UMP + MurAc(oyl-L-Ala-D-gamma-Glu-L-Lys-D-Ala-D-Ala)-diphospho-undecaprenol (R05629, EC 2.7.8.13). Catalysed by phospho-N-acetylmuramoyl-pentapeptide-transferase: D3880_18315.
* MurAc(oyl-L-Ala-D-gamma-Glu-L-Lys-D-Ala-D-Ala)-diphospho-undecaprenol => Undecaprenyl-diphospho-N-acetylmuramoyl-(N-acetylglucosamine)-L-alanyl-gamma-D-glutamyl-L-lysyl-D-alanyl-D-alanine. MurAc(oyl-L-Ala-D-gamma-Glu-L-Lys-D-Ala-D-Ala)-diphospho-undecaprenol + UDP-N-acetyl-alpha-D-glucosamine <=> Undecaprenyl-diphospho-N-acetylmuramoyl-(N-acetylglucosamine)-L-alanyl-gamma-D-glutamyl-L-lysyl-D-alanyl-D-alanine + UDP (R05662, EC 2.4.1.227). Catalysed by UDP-N-acetylglucosamine--N-acetylmuramyl-(pentapeptide) pyrophosphoryl-undecaprenol N-acetylglucosamine transferase: murG (D3880_18300).
* UDP-N-acetylmuramoyl-L-alanyl-D-glutamate => UDP-N-acetylmuramoyl-L-alanyl-gamma-D-glutamyl-meso-2,6-diaminopimelate. ATP + UDP-N-acetylmuramoyl-L-alanyl-D-glutamate + meso-2,6-Diaminoheptanedioate <=> ADP + Orthophosphate + UDP-N-acetylmuramoyl-L-alanyl-gamma-D-glutamyl-meso-2,6-diaminopimelate (R02788, EC 6.3.2.13). Catalysed by UDP-N-acetylmuramoyl-L-alanyl-D-glutamate--2,6-diaminopimelate ligase: D3880_18325.
* UDP-N-acetylmuramoyl-L-alanyl-gamma-D-glutamyl-meso-2,6-diaminopimelate + D-Alanyl-D-alanine => UDP-N-acetylmuramoyl-L-alanyl-D-glutamyl-6-carboxy-L-lysyl-D-alanyl-D-alanine. ATP + UDP-N-acetylmuramoyl-L-alanyl-gamma-D-glutamyl-meso-2,6-diaminopimelate + D-Alanyl-D-alanine <=> ADP + Orthophosphate + UDP-N-acetylmuramoyl-L-alanyl-D-glutamyl-6-carboxy-L-lysyl-D-alanyl-D-alanine (R04617, EC 6.3.2.10). Catalysed by UDP-N-acetylmuramoyl-tripeptide--D-alanyl-D-alanine ligase: D3880_18320.
* UDP-N-acetylmuramoyl-L-alanyl-D-glutamyl-6-carboxy-L-lysyl-D-alanyl-D-alanine + di-trans,poly-cis-Undecaprenyl phosphate => Undecaprenyl-diphospho-N-acetylmuramoyl-L-alanyl-D-glutamyl-meso-2,6-diaminopimeloyl-D-alanyl-D-alanine. UDP-N-acetylmuramoyl-L-alanyl-D-glutamyl-6-carboxy-L-lysyl-D-alanyl-D-alanine + di-trans,poly-cis-Undecaprenyl phosphate <=> UMP + Undecaprenyl-diphospho-N-acetylmuramoyl-L-alanyl-D-glutamyl-meso-2,6-diaminopimeloyl-D-alanyl-D-alanine (R05630, EC 2.7.8.13). Catalysed by phospho-N-acetylmuramoyl-pentapeptide-transferase: D3880_18315.
* Undecaprenyl-diphospho-N-acetylmuramoyl-L-alanyl-D-glutamyl-meso-2,6-diaminopimeloyl-D-alanyl-D-alanine => Undecaprenyl-diphospho-N-acetylmuramoyl-(N-acetylglucosamine)-L-alanyl-D-glutamyl-meso-2,6-diaminopimeloyl-D-alanyl-D-alanine. Undecaprenyl-diphospho-N-acetylmuramoyl-L-alanyl-D-glutamyl-meso-2,6-diaminopimeloyl-D-alanyl-D-alanine + UDP-N-acetyl-alpha-D-glucosamine <=> Undecaprenyl-diphospho-N-acetylmuramoyl-(N-acetylglucosamine)-L-alanyl-D-glutamyl-meso-2,6-diaminopimeloyl-D-alanyl-D-alanine + UDP (R05032, EC 2.4.1.227). Catalysed by UDP-N-acetylglucosamine--N-acetylmuramyl-(pentapeptide) pyrophosphoryl-undecaprenol N-acetylglucosamine transferase: murG.
* UDP-N-acetyl-3-(1-carboxyvinyl)-D-glucosamine => UDP-N-acetylmuramate. UDP-N-acetylmuramate + NADP+ <=> UDP-N-acetyl-3-(1-carboxyvinyl)-D-glucosamine + NADPH + H+ (R03192, EC 1.3.1.98). Catalysed by UDP-N-acetylmuramate dehydrogenase: D3880_14085.
* D-Alanine <=> D-Alanyl-D-alanine. ATP + 2 D-Alanine <=> ADP + Orthophosphate + D-Alanyl-D-alanine (R01150, EC 6.3.2.4). Catalysed by D-alanine-D-alanine ligase: D3880_18290.
* trans,trans-Farnesyl diphosphate => di-trans,poly-cis-Undecaprenyl diphosphate. trans,trans-Farnesyl diphosphate + 8 Isopentenyl diphosphate <=> di-trans,poly-cis-Undecaprenyl diphosphate + 8 Diphosphate (R06447, EC 2.5.1.31). Catalysed by undecaprenyl diphosphate synthase: uppS (D3880_06655).
* di-trans,poly-cis-Undecaprenyl diphosphate => di-trans,poly-cis-Undecaprenyl phosphate. di-trans,poly-cis-Undecaprenyl diphosphate + H2O <=> di-trans,poly-cis-Undecaprenyl phosphate + Orthophosphate (R05627, EC 3.6.1.27). Catalysed by undecaprenyl-diphosphatase: D3880_11140.

## Other genes on the map
* D3880_18330: penicillin-binding protein 2 [K03587; EC 3.4.16.4]
* ftsW (D3880_18305): putative lipid II flippase FtsW [K03588; EC 2.4.99.28]
* D3880_01370: monofunctional biosynthetic peptidoglycan transglycosylase [K03814; EC 2.4.99.28]
* mrcB (D3880_04470): penicillin-binding protein 1B [K05365; EC 2.4.99.28, 3.4.16.4]
* D3880_20515: penicillin-binding protein 1A [K05366; EC 2.4.99.28, 3.4.16.4]
* D3880_19820: penicillin-binding protein 1C [K05367; EC 2.4.99.28]
* mrdA (D3880_19535): penicillin-binding protein 2 [K05515; EC 3.4.16.4]
* rodA (D3880_19530): rod shape-determining protein RodA [K05837; EC 2.4.99.28]
* D3880_19515: D-alanyl-D-alanine carboxypeptidase [K07258; EC 3.4.16.4]
* dacB (D3880_14420): D-alanyl-D-alanine carboxypeptidase\/D-alanyl-D-alanine-endopeptidase [K07259; EC 3.4.16.4, 3.4.21.-]

Name of this pathway: Peptidoglycan biosynthesis - Pseudomonas cavernae
KEGG pathway pcav00550
Class: Metabolism > Glycan biosynthesis and metabolism

Peptidoglycan is a macromolecule made of long aminosugar strands cross-linked by short peptides. It forms the cell wall in bacteria surrounding the cytoplasmic membrane. The glycan strands are typically comprised of repeating N-acetylglucosamine (GlcNAc) and N-acetylmuramic acid (MurNAc) disaccharides. Each MurNAc is linked to a peptide of three to five amino acid residues. Disaccharide subunits are first assembled on the cytoplasmic side of the bacterial membrane on a polyisoprenoid anchor (lipid I and II). Polymerization of disaccharide subunits by transglycosylases and cross-linking of glycan strands by transpeptidases occur on the other side of the membrane. Bacterial cell wall biosynthesis inhibitors form a major class of antibiotics.
